Organism: Triticum urartu
Source: PlantRegMap
Method: promoter scan with the factor's binding motif, no further support

Genes with the motif in their promoter (512):
TRIUR3_23864, TRIUR3_13359, TRIUR3_01648, TRIUR3_30908, TRIUR3_06825, TRIUR3_02734, TRIUR3_12036, TRIUR3_11382, TRIUR3_21217, TRIUR3_30969, TRIUR3_29954, EPlTURG00000000171, TRIUR3_01443, TRIUR3_01208, TRIUR3_11676, TRIUR3_30722, TRIUR3_27973, TRIUR3_35059, TRIUR3_00322, TRIUR3_09131, TRIUR3_23815, TRIUR3_15956, TRIUR3_28775, TRIUR3_01931, TRIUR3_18781,
TRIUR3_02208, TRIUR3_12706, TRIUR3_07183, TRIUR3_27930, TRIUR3_28867, EPlTURG00000000760, TRIUR3_34409, TRIUR3_30834, TRIUR3_22195, TRIUR3_03889, EPlTURG00000002392, TRIUR3_07852, TRIUR3_13245, TRIUR3_06080, TRIUR3_15036, TRIUR3_29827, EPlTURG00000002561, TRIUR3_25533, TRIUR3_32899, TRIUR3_16894, TRIUR3_05845, TRIUR3_29744, TRIUR3_07344, TRIUR3_26609, TRIUR3_28030,
TRIUR3_20002, TRIUR3_11147, TRIUR3_20466, EPlTURG00000010066, TRIUR3_14081, TRIUR3_33786, TRIUR3_14980, TRIUR3_12364, TRIUR3_35213, TRIUR3_02370, EPlTURG00000002488, TRIUR3_29718, TRIUR3_13050, TRIUR3_33628, TRIUR3_23446, TRIUR3_15324, TRIUR3_02300, TRIUR3_31072, TRIUR3_08739, TRIUR3_32492, TRIUR3_17402, TRIUR3_35309, TRIUR3_00072, TRIUR3_08884, TRIUR3_19828,
TRIUR3_02732, TRIUR3_30512, TRIUR3_35013, TRIUR3_17424, TRIUR3_05466, TRIUR3_21163, TRIUR3_08074, TRIUR3_19197, EPlTURG00000000816, TRIUR3_12509, TRIUR3_35025, TRIUR3_21177, TRIUR3_05364, TRIUR3_05588, TRIUR3_29627, TRIUR3_11187, TRIUR3_24319, TRIUR3_32392, TRIUR3_18384, TRIUR3_19431, TRIUR3_07303, TRIUR3_05794, TRIUR3_10567, EPlTURG00000002622, TRIUR3_27641,
EPlTURG00000000645, TRIUR3_21235, TRIUR3_32771, TRIUR3_03438, TRIUR3_32533, TRIUR3_18345, TRIUR3_07429, TRIUR3_11193, EPlTURG00000001518, TRIUR3_35055, TRIUR3_25242, TRIUR3_27819, TRIUR3_07809, TRIUR3_26990, TRIUR3_04830, TRIUR3_02384, TRIUR3_23122, TRIUR3_29653, TRIUR3_03463, TRIUR3_02169, TRIUR3_26066, TRIUR3_33745, TRIUR3_33611, TRIUR3_11277, TRIUR3_32904,
TRIUR3_34908, TRIUR3_22022, EPlTURG00000001633, TRIUR3_32357, TRIUR3_23032, TRIUR3_31279, TRIUR3_08209, TRIUR3_27065, TRIUR3_08814, TRIUR3_13527, TRIUR3_10069, TRIUR3_21035, TRIUR3_08520, TRIUR3_07019, TRIUR3_05436, TRIUR3_31395, TRIUR3_03174, TRIUR3_10354, TRIUR3_26182, TRIUR3_34343, TRIUR3_02588, TRIUR3_28749, TRIUR3_13544, TRIUR3_08572, TRIUR3_03300,
TRIUR3_11499, TRIUR3_01068, TRIUR3_01955, TRIUR3_27509, TRIUR3_17728, TRIUR3_02785, TRIUR3_28981, TRIUR3_16973, TRIUR3_05556, TRIUR3_22877, TRIUR3_10337, EPlTURG00000000423, TRIUR3_04877, TRIUR3_26321, TRIUR3_14036, TRIUR3_25841, TRIUR3_06941, TRIUR3_21473, TRIUR3_31948, TRIUR3_32989, TRIUR3_28366, TRIUR3_07740, TRIUR3_04183, EPlTURG00000000089, TRIUR3_05550,
TRIUR3_06904, TRIUR3_05960, TRIUR3_21667, EPlTURG00000001394, TRIUR3_08072, TRIUR3_01193, TRIUR3_12096, TRIUR3_12418, TRIUR3_19165, TRIUR3_18629, TRIUR3_12084, TRIUR3_30026, TRIUR3_35330, TRIUR3_03146, TRIUR3_34783, TRIUR3_08003, TRIUR3_13078, TRIUR3_04167, TRIUR3_06421, TRIUR3_20079, TRIUR3_27671, TRIUR3_16417, TRIUR3_03803, TRIUR3_32377, TRIUR3_10867,
TRIUR3_04131, TRIUR3_28067, TRIUR3_25568, TRIUR3_32253, TRIUR3_31536, TRIUR3_04278, TRIUR3_28929, TRIUR3_02704, TRIUR3_15064, TRIUR3_11527, TRIUR3_03575, TRIUR3_01509, TRIUR3_05998, TRIUR3_13590, TRIUR3_22277, TRIUR3_25349, TRIUR3_33282, TRIUR3_23759, TRIUR3_21450, EPlTURG00000001310, TRIUR3_17659, TRIUR3_18035, TRIUR3_34160, TRIUR3_30016, EPlTURG00000001285,
TRIUR3_21896, TRIUR3_19905, TRIUR3_04244, TRIUR3_28958, TRIUR3_21893, TRIUR3_08131, TRIUR3_00327, TRIUR3_01456, TRIUR3_31045, TRIUR3_21098, TRIUR3_29075, TRIUR3_19739, TRIUR3_16208, TRIUR3_14921, TRIUR3_27104, TRIUR3_13560, TRIUR3_13685, TRIUR3_10290, TRIUR3_18498, TRIUR3_33259, TRIUR3_30272, TRIUR3_06763, TRIUR3_27616, TRIUR3_11239, TRIUR3_32410,
EPlTURG00000001087, TRIUR3_20394, TRIUR3_17564, TRIUR3_14636, TRIUR3_06601, TRIUR3_23951, TRIUR3_17536, TRIUR3_31575, TRIUR3_15307, TRIUR3_31719, TRIUR3_08922, TRIUR3_24901, TRIUR3_10134, TRIUR3_03943, TRIUR3_14871, TRIUR3_30781, TRIUR3_27466, TRIUR3_00416, TRIUR3_06687, TRIUR3_14008, EPlTURG00000001321, TRIUR3_20165, TRIUR3_08449, TRIUR3_13154, TRIUR3_30953,
TRIUR3_11642, TRIUR3_32578, TRIUR3_31216, TRIUR3_29517, TRIUR3_26115, TRIUR3_23176, TRIUR3_21510, TRIUR3_30476, TRIUR3_33841, EPlTURG00000001372, TRIUR3_16794, TRIUR3_33992, TRIUR3_31577, TRIUR3_20974, TRIUR3_18555, TRIUR3_07180, TRIUR3_07055, TRIUR3_09986, TRIUR3_00452, TRIUR3_23168, TRIUR3_28572, TRIUR3_05965, TRIUR3_02906, TRIUR3_26523, EPlTURG00000010020,
TRIUR3_33824, TRIUR3_06995, TRIUR3_11701, TRIUR3_27141, TRIUR3_02062, EPlTURG00000010062, TRIUR3_25541, TRIUR3_03749, TRIUR3_26036, TRIUR3_33414, TRIUR3_03239, TRIUR3_19365, TRIUR3_35089, TRIUR3_31330, TRIUR3_18009, TRIUR3_19332, TRIUR3_04474, TRIUR3_24574, TRIUR3_11441, EPlTURG00000010018, TRIUR3_07468, TRIUR3_35009, TRIUR3_30658, TRIUR3_06382, EPlTURG00000000034,
TRIUR3_32692, TRIUR3_02437, TRIUR3_27433, TRIUR3_23267, TRIUR3_14456, TRIUR3_27702, TRIUR3_02420, TRIUR3_15322, TRIUR3_27667, TRIUR3_25808, TRIUR3_04901, TRIUR3_32047, TRIUR3_12516, TRIUR3_34205, EPlTURG00000001936, TRIUR3_08764, TRIUR3_25522, TRIUR3_13643, EPlTURG00000001368, TRIUR3_05731, TRIUR3_30761, TRIUR3_26155, TRIUR3_12320, TRIUR3_05989, TRIUR3_27450,
TRIUR3_33171, TRIUR3_31152, TRIUR3_05200, TRIUR3_00456, TRIUR3_24024, TRIUR3_11011, TRIUR3_06170, TRIUR3_13951, TRIUR3_28523, TRIUR3_20312, TRIUR3_27131, TRIUR3_27859, TRIUR3_14455, TRIUR3_31569, TRIUR3_11797, TRIUR3_31093, TRIUR3_18772, TRIUR3_14394, TRIUR3_13930, TRIUR3_34644, TRIUR3_14265, TRIUR3_06166, TRIUR3_09162, TRIUR3_00952, TRIUR3_03461,
TRIUR3_21443, TRIUR3_15425, TRIUR3_33268, TRIUR3_04268, TRIUR3_13898, TRIUR3_01105, TRIUR3_15575, EPlTURG00000002381, EPlTURG00000001807, TRIUR3_05553, EPlTURG00000001115, TRIUR3_27230, TRIUR3_30297, TRIUR3_16328, TRIUR3_34208, TRIUR3_12511, TRIUR3_34234, TRIUR3_33525, TRIUR3_21438, TRIUR3_19700, TRIUR3_14232, EPlTURG00000002166, TRIUR3_33485, TRIUR3_14326, TRIUR3_15072,
TRIUR3_13828, TRIUR3_08553, TRIUR3_14998, TRIUR3_17050, TRIUR3_03633, TRIUR3_13565, TRIUR3_27003, TRIUR3_16056, TRIUR3_15218, TRIUR3_19411, TRIUR3_34705, TRIUR3_27185, TRIUR3_28787, TRIUR3_24408, TRIUR3_15791, TRIUR3_26898, TRIUR3_21370, TRIUR3_19635, TRIUR3_32164, TRIUR3_28169, TRIUR3_08851, TRIUR3_24881, TRIUR3_24428, TRIUR3_30388, TRIUR3_19820,
TRIUR3_04473, TRIUR3_18441, TRIUR3_20550, TRIUR3_10105, TRIUR3_16992, EPlTURG00000000120, TRIUR3_30466, TRIUR3_26975, TRIUR3_26161, TRIUR3_08615, TRIUR3_02061, TRIUR3_08144, TRIUR3_19335, TRIUR3_16878, TRIUR3_07841, TRIUR3_10268, TRIUR3_09042, TRIUR3_05959, TRIUR3_30810, TRIUR3_34209, TRIUR3_15401, TRIUR3_12621, TRIUR3_07235, TRIUR3_02389, TRIUR3_18700,
TRIUR3_20617, TRIUR3_32738, TRIUR3_20650, TRIUR3_20491, TRIUR3_16134, EPlTURG00000000712, TRIUR3_13152, TRIUR3_00212, TRIUR3_10898, TRIUR3_27980, TRIUR3_24470, TRIUR3_29644, TRIUR3_25628, TRIUR3_12142, TRIUR3_05345, TRIUR3_07394, TRIUR3_28305, TRIUR3_12926, TRIUR3_22197, TRIUR3_09482, EPlTURG00000001059, TRIUR3_33462, TRIUR3_17039, TRIUR3_24501, EPlTURG00000000568,
TRIUR3_31289, TRIUR3_11624, TRIUR3_08336, TRIUR3_28441, TRIUR3_04017, TRIUR3_03706, TRIUR3_32431, TRIUR3_16082, TRIUR3_04794, TRIUR3_26649, TRIUR3_34417, TRIUR3_16446, TRIUR3_09528, TRIUR3_14904, TRIUR3_11195, TRIUR3_15037, TRIUR3_23974, TRIUR3_09405, TRIUR3_15878, EPlTURG00000002437, TRIUR3_15220, TRIUR3_24310, TRIUR3_16706, TRIUR3_18996, TRIUR3_03482,
TRIUR3_33045, TRIUR3_29758, TRIUR3_22186, TRIUR3_19550, TRIUR3_22908, TRIUR3_23302, TRIUR3_11021, TRIUR3_32728, TRIUR3_08337, TRIUR3_33016, TRIUR3_27246, EPlTURG00000001016

Regulon: TRIUR3_20013 targets
